Organism: Halomonas campaniensis. Proteins placed by automatic annotation (unreviewed entries).

Member: pyrroloquinoline-quinone synthase (EC 1.3.3.11). Genes: pqqC (JI62_07875, A0A246S1J8), pqqC (BDK63_000987, A0A7W5P9W7)
  6-(2-amino-2-carboxyethyl)-7,8-dioxo-1,2,3,4,7,8-hexahydroquinoline-2,4-dicarboxylate + 3 O2 = pyrroloquinoline quinone + 2 H2O2 + 2 H2O + H(+) [RHEA:10692]
Member: PqqA peptide cyclase (EC 1.21.98.4). Genes: pqqE (JI62_07865, A0A246S3H6), pqqE (BDK63_000989, A0A7W5PAQ3)
  [PQQ precursor protein] + S-adenosyl-L-methionine = E-Y cross-linked-[PQQ precursor protein] + 5'-deoxyadenosine + L-methionine + H(+) [RHEA:56836]
Other members. Genes: pqqB (JI62_07880, A0A246S1K5), pqqD (JI62_07870, A0A246S1L6), pqqB (BDK63_000986, A0A7W5K1E1), pqqD (BDK63_000988, A0A7W5P9Y4)

Pathway: pyrroloquinoline quinone biosynthesis (cofactor biosynthesis) in Halomonas campaniensis.
